Oxidative phosphorylation in Parvibaculum sedimenti

Class: Energy metabolism. Proteins placed by automatic annotation (unreviewed entries).

Member: cytochrome-c oxidase (EC 7.1.1.9). Genes: ctaD (F2P47_10130, A0A6N6VIF9), ccoN (F2P47_06165, A0A6N6VQG5)
  4 Fe(II)-[cytochrome c] + O2 + 8 H(+)(in) = 4 Fe(III)-[cytochrome c] + 2 H2O + 4 H(+)(out) [RHEA:11436]
Other members. Genes: ccoP (F2P47_06150, A0A6N6VJS8)
